1-deoxy-D-xylulose 5-phosphate biosynthesis in Christiangramia fulva

Class: Metabolic intermediate biosynthesis. Proteins placed by automatic annotation (unreviewed entries).

Sub-pathway: 1-deoxy-D-xylulose 5-phosphate from D-glyceraldehyde 3-phosphate and pyruvate
Step 1 of 1: 1-deoxy-D-xylulose-5-phosphate synthase (EC 2.2.1.7). Genes: dxs (C7S20_04750, A0A2R3Z305)
  D-glyceraldehyde 3-phosphate + pyruvate + H(+) = 1-deoxy-D-xylulose 5-phosphate + CO2 [RHEA:12605]
